D-glycero-D-manno-heptose 7-phosphate biosynthesis in Candidatus Enterovibrio altilux

Class: Carbohydrate biosynthesis. Proteins placed by automatic annotation (unreviewed entries).

Sub-pathway: D-glycero-alpha-D-manno-heptose 7-phosphate and D-glycero-beta-D-manno-heptose 7-phosphate from sedoheptulose 7-phosphate
Step 1 of 1: D-sedoheptulose-7-phosphate isomerase (EC 5.3.1.28). Genes: gmhA (BTN50_0408, A0A291B7E8), gmhA (BTN50_0519, A0A291B7S6)
  2 D-sedoheptulose 7-phosphate = D-glycero-alpha-D-manno-heptose 7-phosphate + D-glycero-beta-D-manno-heptose 7-phosphate [RHEA:27489]
